Pathway: Terpenoid backbone biosynthesis - Desulfurococcus amylolyticus 1221n
KEGG pathway dka00900
Organism: Desulfurococcus amylolyticus 1221n (Prokaryotes > Archaea > Thermoproteota > Desulfurococcus)
Projected from a reference pathway through KEGG orthologs, so not all of it need apply to this organism.
Class: Metabolism > Metabolism of terpenoids and polyketides

Terpenoids, also known as isoprenoids, are a large class of natural products consisting of isoprene (C5) units. There are two biosynthetic pathways, the mevalonate pathway and the non-mevalonate pathway or the MEP/DOXP pathway, for the terpenoid building blocks: isopentenyl diphosphate (IPP) and dimethylallyl diphosphate (DMAPP). The action of prenyltransferases then generates higher-order building blocks: geranyl diphosphate (GPP), farsenyl diphosphate (FPP), and geranylgeranyl diphosphate (GGPP), which are the precursors of monoterpenoids (C10), sesquiterpenoids (C15), and diterpenoids (C20), respectively. Condensation of these building blocks gives rise to the precursors of sterols (C30) and carotenoids (C40). The MEP/DOXP pathway is absent in higher animals and fungi, but in green plants the MEP/DOXP and mevalonate pathways co-exist in separate cellular compartments. The MEP/DOXP pathway, operating in the plastids, is responsible for the formation of essential oil monoterpenes and linalyl acetate, some sesquiterpenes, diterpenes, and carotenoids and phytol. The mevalonate pathway, operating in the cytosol, gives rise to triterpenes, sterols, and most sesquiterpenes.

C5 isoprenoid biosynthesis, mevalonate pathway, archaea (module M00849, complete in this genome):
1) Acetyl-CoA <=> Acetoacetyl-CoA. 2 Acetyl-CoA <=> CoA + Acetoacetyl-CoA (R00238, EC 2.3.1.9). Catalysed by acetyl-CoA C-acetyltransferase: DKAM_0661.
2) Acetoacetyl-CoA + Acetyl-CoA => (S)-3-Hydroxy-3-methylglutaryl-CoA. (S)-3-Hydroxy-3-methylglutaryl-CoA + CoA <=> Acetyl-CoA + H2O + Acetoacetyl-CoA (R01978, EC 2.3.3.10). Catalysed by hydroxymethylglutaryl-CoA synthase: DKAM_0390.
3) (S)-3-Hydroxy-3-methylglutaryl-CoA => (R)-Mevalonate. (R)-Mevalonate + CoA + 2 NADP+ <=> (S)-3-Hydroxy-3-methylglutaryl-CoA + 2 NADPH + 2 H+ (R02082, EC 1.1.1.34). Catalysed by hydroxymethylglutaryl-CoA reductase (NADPH): DKAM_0388. Alternatively: (R)-Mevalonate + CoA + 2 NAD+ <=> (S)-3-Hydroxy-3-methylglutaryl-CoA + 2 NADH + 2 H+ (R02081, EC 1.1.1.88). Catalysed by hydroxymethylglutaryl-CoA reductase: DKAM_0720.
4) (R)-Mevalonate => (R)-5-Phosphomevalonate. ATP + (R)-Mevalonate <=> ADP + (R)-5-Phosphomevalonate (R02245, EC 2.7.1.36). Catalysed by mevalonate kinase: DKAM_0131.
5) (R)-5-Phosphomevalonate => trans-Anhydromevalonate 5-phosphate. (R)-5-Phosphomevalonate <=> trans-Anhydromevalonate 5-phosphate + H2O (R12894, EC 4.2.1.182). Catalysed by phosphomecalonate degydratase small subunit: DKAM_0142; phosphomecalonate degydratase large subunit: DKAM_0143.
6) trans-Anhydromevalonate 5-phosphate => Isopentenyl phosphate. trans-Anhydromevalonate 5-phosphate <=> Isopentenyl phosphate + CO2 (R12895, EC 4.1.1.126). Catalysed by flavin prenyltransferase: DKAM_0045; anhydromevalonate phosphate decarboxylase: DKAM_0144.
7) From the product of step 3: (R)-Mevalonate => (R)-Mevalonate 3-phosphate. Reaction R10779. No gene is listed for this step.
8) (R)-Mevalonate 3-phosphate => (R)-Mevalonate 3,5-bisphosphate. Reaction R10780. No gene is listed for this step.
9) (R)-Mevalonate 3,5-bisphosphate => Isopentenyl phosphate. Reaction R10781. No gene is listed for this step.
10) Isopentenyl phosphate => Isopentenyl diphosphate. ATP + Isopentenyl phosphate <=> ADP + Isopentenyl diphosphate (R10093, EC 2.7.4.26). Catalysed by isopentenyl phosphate kinase: DKAM_1442.
11) Isopentenyl diphosphate <=> Dimethylallyl diphosphate (R01123, EC 5.3.3.2). Catalysed by isopentenyl-diphosphate Delta-isomerase: DKAM_1356.

C10-C20 isoprenoid biosynthesis, bacteria (module M00364, complete in this genome):
1) Dimethylallyl diphosphate + Isopentenyl diphosphate => Geranyl diphosphate. Dimethylallyl diphosphate + Isopentenyl diphosphate <=> Diphosphate + Geranyl diphosphate (R01658, EC 2.5.1.1). Catalysed by geranylgeranyl diphosphate synthase, type I: DKAM_1455.
2) Geranyl diphosphate + Isopentenyl diphosphate => trans,trans-Farnesyl diphosphate. Geranyl diphosphate + Isopentenyl diphosphate <=> Diphosphate + trans,trans-Farnesyl diphosphate (R02003, EC 2.5.1.10). Catalysed by geranylgeranyl diphosphate synthase, type I: DKAM_1455.
3) trans,trans-Farnesyl diphosphate + Isopentenyl diphosphate => Geranylgeranyl diphosphate. trans,trans-Farnesyl diphosphate + Isopentenyl diphosphate <=> Diphosphate + Geranylgeranyl diphosphate (R02061, EC 2.5.1.29). Catalysed by geranylgeranyl diphosphate synthase, type I: DKAM_1455.

Further reactions:
* Geranylgeranyl diphosphate => tritrans,heptacis-Undecaprenyl diphosphate. Geranylgeranyl diphosphate + 7 Isopentenyl diphosphate <=> 7 Diphosphate + tritrans,heptacis-Undecaprenyl diphosphate (R09730, EC 2.5.1.89). Catalysed by tritrans,polycis-undecaprenyl-diphosphate synthase [geranylgeranyl-diphosphate specific]: DKAM_0927.

Modules complete in this genome:
* C10-C20 isoprenoid biosynthesis, bacteria (M00364)
* C10-C20 isoprenoid biosynthesis, archaea (M00365)
* C5 isoprenoid biosynthesis, mevalonate pathway, archaea (M00849)
